MapMan bin: Cellular respiration > tricarboxylic acid cycle > succinate dehydrogenase complex > assembly > flavinylation factor (SDHAF2)
Species: Setaria italica
Database: MapMan bin assignment (PLAZA 5.0)
Identifier: 2.3.6.2.1
Parent bin: Cellular respiration > tricarboxylic acid cycle > succinate dehydrogenase complex > assembly

Genes assigned to this bin (2):
- Seita.8G138900
- Seita.8G244800
